Organism: Hevea brasiliensis. Proteins placed by automatic annotation (unreviewed entries).

Member: peptide chain release factor N(5)-glutamine methyltransferase (EC 2.1.1.297). Genes: GH714_042909 (A0A6A6K0V4)
  L-glutaminyl-[peptide chain release factor] + S-adenosyl-L-methionine = N(5)-methyl-L-glutaminyl-[peptide chain release factor] + S-adenosyl-L-homocysteine + H(+) [RHEA:42896]
Other members. Genes: GH714_001838 (A0A6A6LZI3)

Pathway: FMN biosynthesis (cofactor biosynthesis) in Hevea brasiliensis.
